Pyridoxal phosphate biosynthesis in Riemerella anatipestifer RA-CH-1

Genome GCF_000295655.1 (Bacteroidota); 3 of 8 orthologous groups present.

- pdxA, 4-hydroxy-L-threonine phosphate dehydrogenase PdxA (COG1995; EC 1.1.1.262): B739_RS04335 (WP_004917146.1, 361 aa)
- pdxJ, Pyridoxine 5'-phosphate synthase PdxJ (COG0854; EC 2.6.99.2): B739_RS06900 (WP_014938323.1, 239 aa)
- pdxH, Pyridoxine/pyridoxamine 5'-phosphate oxidase (COG0259; EC 1.4.3.5): B739_RS07285 (WP_014938396.1, 214 aa)
Not found in this genome: PdxB (COG1052), dxs (COG1154), pdxK (COG2240), SNZ1 (COG0214), SNZ2 (COG0311)
